Predicted complex GPATCH4-SFSWAP-ZNF624
Organism: Homo sapiens
Complex Portal accession: CPX-24997

Components:
1. SFSWAP (Splicing factor, suppressor of white-apricot homolog, UniProt Q12872)
2. GPATCH4 (G patch domain-containing protein 4, UniProt Q5T3I0)
3. ZNF624 (Zinc finger protein 624, UniProt Q9P2J8)

Evidence: machine learning method evidence used in automatic assertion (ECO:0008004)